Pathway: Lysosome - Lates calcarifer (barramundi perch)
KEGG pathway lcf04142
Organism: Lates calcarifer (barramundi perch) (Eukaryotes > Animals > Fishes > other Teleostei)
Genes are placed on KEGG's reference pathway by orthology. The organism may not use every step.
Class: Cellular Processes > Transport and catabolism

Lysosomes are membrane-delimited organelles in animal cells serving as the cell's main digestive compartment to which all sorts of macromolecules are delivered for degradation. They contain more than 40 hydrolases in an acidic environment (pH of about 5). After synthesis in the ER, lysosomal enzymes are decorated with mannose-6-phosphate residues, which are recognized by mannose-6-phosphate receptors in the trans-Golgi network. They are packaged into clathrin-coated vesicles and are transported to late endosomes. Substances for digestion are acquired by the lysosomes via a series of processes including endocytosis, phagocytosis, and autophagy.

## Genes
* pikfyve (108902449): 1-phosphatidylinositol 3-phosphate 5-kinase isoform X1 [K00921; EC 2.7.1.150]
* 108891508: lysosomal acid lipase/cholesteryl ester hydrolase [K01052; EC 3.1.1.13]
* 108891509: lysosomal acid lipase/cholesteryl ester hydrolase [K01052; EC 3.1.1.13]
* 108891577: lysosomal acid lipase/cholesteryl ester hydrolase [K01052; EC 3.1.1.13]
* 108891579: lysosomal acid lipase/cholesteryl ester hydrolase [K01052; EC 3.1.1.13]
* ppt2b (108890321): lysosomal thioesterase PPT2 isoform X1 [K01074; EC 3.1.2.22]
* 108899552: lysosomal thioesterase PPT2-A [K01074; EC 3.1.2.22]
* ppt1 (108903130): palmitoyl-protein thioesterase 1 [K01074; EC 3.1.2.22]
* 108884642: N-acetylglucosamine-1-phosphodiester alpha-N-acetylglucosaminidase [K01125; EC 3.1.4.45]
* 108884663: N-acetylglucosamine-1-phosphodiester alpha-N-acetylglucosaminidase [K01125; EC 3.1.4.45]
* galns (108887657): N-acetylgalactosamine-6-sulfatase isoform X1 [K01132; EC 3.1.6.4]
* arsa (108875162): arylsulfatase A [K01134; EC 3.1.6.8]
* arsb (108895444): arylsulfatase B [K01135; EC 3.1.6.12]
* ids (108878945): iduronate 2-sulfatase isoform X1 [K01136; EC 3.1.6.13]
* gnsb (108895359): glucosamine (N-acetyl)-6-sulfatase (Sanfilippo disease IIID), b [K01137; EC 3.1.6.14]
* gnsa (108895933): N-acetylglucosamine-6-sulfatase [K01137; EC 3.1.6.14]
* 108875544: plancitoxin-1-like isoform X1 [K01158; EC 3.1.22.1]
* 108875545: deoxyribonuclease-2-beta-like [K01158; EC 3.1.22.1]
* dnase2b (108881273): deoxyribonuclease-2-beta [K01158; EC 3.1.22.1]
* 108881278: deoxyribonuclease-2-alpha [K01158; EC 3.1.22.1]
* 108892315: deoxyribonuclease-2-beta [K01158; EC 3.1.22.1]
* 108892316: plancitoxin-1 [K01158; EC 3.1.22.1]
* dnase2 (108899460): deoxyribonuclease-2-alpha [K01158; EC 3.1.22.1]
* neu1 (108890322): LOW QUALITY PROTEIN: sialidase-1 [K01186; EC 3.2.1.18]
* gla (108895375): alpha-galactosidase A [K01189; EC 3.2.1.22]
* manba (108876628): LOW QUALITY PROTEIN: beta-mannosidase [K01192; EC 3.2.1.25]
* gusb (108893406): beta-glucuronidase [K01195; EC 3.2.1.31]
* hyal3 (108882543): hyaluronidase-3 isoform X1 [K01197; EC 3.2.1.35]
* si:dkey-72l14.3 (108882561): glyco_hydro_56 domain-containing protein [K01197; EC 3.2.1.35]
* hyal2b (108889385): hyaluronidase-2 [K01197; EC 3.2.1.35]
* hyal1 (108899253): hyaluronidase-1 [K01197; EC 3.2.1.35]
* hyal2a (108899272): hyaluronidase-2 [K01197; EC 3.2.1.35]
* hyal6 (108903034): LOW QUALITY PROTEIN: hyaluronoglucosaminidase 6 [K01197; EC 3.2.1.35]
* hyal4 (108903041): hyaluronidase-4 [K01197; EC 3.2.1.35]
* 108903052: hyaluronidase-5 [K01197; EC 3.2.1.35]
* spam1 (108903064): hyaluronidase-5 [K01197; EC 3.2.1.35]
* gba1 (108885920): lysosomal acid glucosylceramidase [K01201; EC 3.2.1.45]
* galcb (108897907): LOW QUALITY PROTEIN: galactocerebrosidase [K01202; EC 3.2.1.46]
* 108886088: alpha-N-acetylgalactosaminidase isoform X1 [K01204; EC 3.2.1.49]
* 108896867: alpha-N-acetylgalactosaminidase [K01204; EC 3.2.1.49]
* naglu (108876811): alpha-N-acetylglucosaminidase isoform X1 [K01205; EC 3.2.1.50]
* fuca2 (108886731): LOW QUALITY PROTEIN: plasma alpha-L-fucosidase [K01206; EC 3.2.1.51]
* 108900437: LOW QUALITY PROTEIN: tissue alpha-L-fucosidase-like [K01206; EC 3.2.1.51]
* 108900441: tissue alpha-L-fucosidase [K01206; EC 3.2.1.51]
* idua (108878648): alpha-L-iduronidase [K01217; EC 3.2.1.76]
* ctsc (108886624): dipeptidyl peptidase 1 [K01275; EC 3.4.14.1]
* tpp1 (108892480): tripeptidyl-peptidase 1 isoform X1 [K01279; EC 3.4.14.9]
* 108892632: LOW QUALITY PROTEIN: tripeptidyl-peptidase 1-like [K01279; EC 3.4.14.9]
* ctsba (108877023): cathepsin B [K01363; EC 3.4.22.1]
* 108895657: cathepsin B [K01363; EC 3.4.22.1]
* ctsl.1 (108875054): cathepsin L.1 [K01365; EC 3.4.22.15]
* ctsla (108878360): cathepsin La [K01365; EC 3.4.22.15]
* cts12 (108879006): LOW QUALITY PROTEIN: procathepsin L [K01365; EC 3.4.22.15]
* ctsh (108875435): pro-cathepsin H [K01366; EC 3.4.22.16]
* 108877025: pro-cathepsin H [K01366; EC 3.4.22.16]
* ctss2.1 (108883175): cathepsin S, ortholog2, tandem duplicate 1 [K01368; EC 3.4.22.27]
* 108898158: LOW QUALITY PROTEIN: cathepsin S-like [K01368; EC 3.4.22.27]
* lgmn (108886685): LOW QUALITY PROTEIN: legumain [K01369; EC 3.4.22.34]
* ctsk (108883173): cathepsin K [K01371; EC 3.4.22.38]
* 108884675: procathepsin L [K01371; EC 3.4.22.38]
* ctsf (108878763): cathepsin F [K01373; EC 3.4.22.41]
* ctso (108885181): cathepsin O [K01374; EC 3.4.22.42]
* napsa (108877612): LOW QUALITY PROTEIN: napsin-A [K01379; EC 3.4.23.5]
* ctsd (108894165): LOW QUALITY PROTEIN: cathepsin D [K01379; EC 3.4.23.5]
* nots (108901352): nothepsin [K01382; EC 3.4.23.34]
* aga (108885184): N(4)-(beta-N-acetylglucosaminyl)-L-asparaginase isoform X1 [K01444; EC 3.5.1.26]
* sgsh (108875653): N-sulphoglucosamine sulphohydrolase [K01565; EC 3.10.1.1]
* atp6v1h (108883284): V-type H+-transporting ATPase subunit H [K02144]
* atp6v1ab (108881739): V-type proton ATPase catalytic subunit A [K02145; EC 7.1.2.2]
* 108893523: V-type proton ATPase catalytic subunit A [K02145; EC 7.1.2.2]
* atp6v1b2a (108884811): V-type proton ATPase subunit B, kidney isoform [K02147]
* atp6v1b2b (108895926): V-type proton ATPase subunit B, brain isoform [K02147]
* 108890676: V-type proton ATPase subunit C 1-A [K02148]
* atp6v1c2 (108896090): V-type proton ATPase subunit C 1-B [K02148]
* atp6v1c1b (108898184): LOW QUALITY PROTEIN: V-type proton ATPase subunit C 1-B [K02148]
* atp6v1d (108873469): V-type H+-transporting ATPase subunit D [K02149]
* atp6v1e1b (108890217): V-type H+-transporting ATPase subunit E [K02150]
* atp6v1e1a (108901822): V-type H+-transporting ATPase subunit E [K02150]
* atp6v1f (108892405): V-type H+-transporting ATPase subunit F [K02151]
* atp6v1g1 (108874625): V-type H+-transporting ATPase subunit G [K02152]
* atp6v0e2 (108880806): V-type H+-transporting ATPase subunit e [K02153]
* atp6v0e1 (108882812): V-type H+-transporting ATPase subunit e [K02153]
* 108872948: V-type proton ATPase 116 kDa subunit a 2-like [K02154]
* 108876799: LOW QUALITY PROTEIN: V-type proton ATPase 116 kDa subunit a 1-like [K02154]
* atp6v0a2b (108878219): V-type proton ATPase 116 kDa subunit a [K02154]
* atp6v0a2a (108879880): V-type proton ATPase 116 kDa subunit a 2 isoform X1 [K02154]
* tcirg1b (108899175): T cell immune regulator 1, ATPase H+ transporting V0 subunit a3b [K02154]
* atp6v0a1a (108901151): V-type proton ATPase 116 kDa subunit a isoform X1 [K02154]
* atp6v0ca (108881028): V-type H+-transporting ATPase 16kDa proteolipid subunit [K02155]
* atp6v0cb (108886808): V-type H+-transporting ATPase 16kDa proteolipid subunit [K02155]
* atp6v0b (108883308): V-type H+-transporting ATPase 21kDa proteolipid subunit [K03661]
* atp6ap1a (108873277): V-type H+-transporting ATPase S1 subunit [K03662]
* 108890965: V-type H+-transporting ATPase S1 subunit [K03662]
* lamtor3 (108873880): ragulator complex protein LAMTOR3 [K04370]
* clta (108885365): clathrin light chain A isoform X1 [K04644]
* cltb (108882851): clathrin light chain B [K04645]
* 108879399: clathrin heavy chain 1 isoform X1 [K04646]
* cltcl1 (108881539): clathrin heavy chain 1 isoform X1 [K04646]
* cltca (108893519): clathrin, heavy chain a (Hc) isoform X2 [K04646]
* mcoln2 (108881287): mucolipin 2 [K04993]
* mcoln3a (108883324): mucolipin 3 [K04994]
* mcoln3b (108895293): mucolipin 3 [K04994]
* clcn7 (108881093): H(+)/Cl(-) exchange transporter 7 isoform X1 [K05016]
* tlr3 (108901661): toll-like receptor 3 [K05401]
* tlr9 (108877869): toll-like receptor 7 [K05404]
* tlr7 (108901560): toll-like receptor 7 [K05404]
* abca2 (108878321): ATP-binding cassette sub-family A member 2 isoform X1 [K05642]
* abca5 (108876846): LOW QUALITY PROTEIN: ATP-binding cassette sub-family A member 5 [K05648]
* abcb9 (108878461): ATP-binding cassette sub-family B member 9 [K05656]
* pla2g15 (108902285): group XV phospholipase A2 [K06129; EC 3.1.1.5]
* cd63 (108883972): CD63 antigen [K06497]
* 108901694: CD63 antigen-like [K06497]
* cd68 (108895195): CD68 antigen [K06501]
* lamp1a (108888010): lysosome-associated membrane glycoprotein 1a [K06528]
* lamp2 (108895403): LOW QUALITY PROTEIN: lysosome-associated membrane glycoprotein 2 [K06528]
* lamp1b (108901092): LOW QUALITY PROTEIN: lysosome-associated membrane glycoprotein 1b [K06528]
* cd164 (108880897): CD164 antigen [K06546]
* lamp3 (108880108): lysosomal-associated membrane protein 3 [K06562]
* igf2r (108890448): LOW QUALITY PROTEIN: cation-independent mannose-6-phosphate receptor [K06564]
* mtor (108882623): LOW QUALITY PROTEIN: serine/threonine-protein kinase mTOR [K07203; EC 2.7.11.1]
* rptor (108884551): regulatory-associated protein of mTOR isoform X1 [K07204]
* 108881496: ras-related protein rab7 [K07897; EC 3.6.5.2]
* si:dkey-13a21.4 (108885587): ras-related protein rab7 isoform X1 [K07897; EC 3.6.5.2]
* rab7a (108885638): ras-related protein Rab-7a [K07897; EC 3.6.5.2]
* 108879747: ADP-ribosylation factor-like protein 8A [K07955]
* arl8bb (108885562): ADP-ribosylation factor-like 8Bb [K07955]
* arl8ba (108889980): ADP-ribosylation factor-like protein 8B-A [K07955]
* slc2a6 (108881092): solute carrier family 2, facilitated glucose transporter member 6 [K08144]
* gnptab (108890213): LOW QUALITY PROTEIN: N-acetylglucosamine-1-phosphotransferase subunits alpha/beta [K08239; EC 2.7.8.17]
* mlst8 (108890786): target of rapamycin complex subunit lst8 [K08266]
* bloc1s4 (108898140): biogenesis of lysosome-related organelles complex 1 subunit 4 [K08366]
* stx17 (108889606): syntaxin-17 [K08491]
* snap29 (108881497): synaptosomal-associated protein 29 [K08509]
* vamp8 (108878720): vesicle-associated membrane protein 8 [K08512]
* si:ch73-234b20.5 (108895481): vesicle-associated membrane protein 8 isoform X1 [K08512]
* vamp7 (108882740): vesicle-associated membrane protein 7 [K08515]
* 108884246: cathepsin Z [K08568; EC 3.4.18.1]
* ctsz (108898914): cathepsin Z [K08568; EC 3.4.18.1]
* 108901531: cathepsin Z [K08568; EC 3.4.18.1]
* 108885576: transcription factor E3 [K09105]
* tfe3a (108890572): transcription factor E3 [K09105]
* gnptg (108886761): N-acetylglucosamine-1-phosphate transferase, gamma subunit [K10087]
* m6pr (108887332): cation-dependent mannose-6-phosphate receptor [K10089]
* 108890949: toll-like receptor 8 [K10170]
* tmsb4x (108901562): toll-like receptor 8 [K10170]
* si:dkey-192p21.6 (108886253): heparan-alpha-glucosaminide N-acetyltransferase [K10532; EC 2.3.1.78]
* hgsnat (108896428): LOW QUALITY PROTEIN: heparan-alpha-glucosaminide N-acetyltransferase [K10532; EC 2.3.1.78]
* telo2 (108886784): telomere length regulation protein TEL2 homolog [K11137]
* 108894262: LOW QUALITY PROTEIN: AP-2 complex subunit alpha-2-like [K11824]
* ap2a1 (108898482): AP-2 complex subunit alpha-2 isoform X3 [K11824]
* ap2b1 (108893602): AP-2 complex subunit beta isoform X1 [K11825]
* 108883640: AP-2 complex subunit mu-A [K11826]
* ap2m1b (108902921): LOW QUALITY PROTEIN: AP-2 complex subunit mu-A [K11826]
* ap2s1 (108900814): AP-2 complex subunit sigma [K11827]
* slc17a5 (108873468): sialin [K12301]
* si:ch1073-513e17.1 (108898945): sialin [K12301]
* entpd4 (108878709): ectonucleoside triphosphate diphosphohydrolase 4 isoform X1 [K12305; EC 3.6.1.6]
* mfsd8l1 (108881227): uncharacterized protein mfsd8l1 [K12307]
* mfsd8l2 (108883764): major facilitator superfamily domain-containing protein 8 [K12307]
* mfsd8 (108890907): major facilitator superfamily domain-containing protein 8 [K12307]
* glb1 (108896517): beta-galactosidase isoform X1 [K12309; EC 3.2.1.23]
* ctbs (108881280): di-N-acetylchitobiase [K12310; EC 3.2.1.-]
* man2b1 (108880838): LOW QUALITY PROTEIN: lysosomal alpha-mannosidase [K12311; EC 3.2.1.24]
* gaa (108879632): lysosomal alpha-glucosidase [K12316; EC 3.2.1.20]
* gaa2 (108887206): LOW QUALITY PROTEIN: lysosomal alpha-glucosidase [K12316; EC 3.2.1.20]
* 108894833: LOW QUALITY PROTEIN: lysosomal alpha-glucosidase-like [K12316; EC 3.2.1.20]
* 108893070: acid ceramidase [K12348; EC 3.5.1.23]
* 108902599: acid ceramidase [K12348; EC 3.5.1.23]
* smpd1 (108893766): sphingomyelin phosphodiesterase [K12350; EC 3.1.4.12]
* cln6a (108887857): ceroid-lipofuscinosis neuronal protein 6 [K12359]
* 108893449: ceroid-lipofuscinosis neuronal protein 6 [K12359]
* cln8 (108897976): protein CLN8 [K12360]
* hexb (108881245): LOW QUALITY PROTEIN: beta-hexosaminidase subunit beta [K12373; EC 3.2.1.52]
* hexa (108886290): beta-hexosaminidase subunit alpha [K12373; EC 3.2.1.52]
* arsg (108875962): arylsulfatase G [K12381; EC 3.1.6.-]
* psap (108872424): prosaposin isoform X1 [K12382]
* sftpbb (108878595): surfactant protein Bb [K12382]
* sftpba (108879870): prosaposin [K12382]
* gm2a (108874585): ganglioside GM2 activator [K12383]
* 108874072: lysosome membrane protein 2 [K12384]
* scarb2a (108877297): lysosome membrane protein 2 [K12384]
* scarb2c (108879292): lysosome membrane protein 2 [K12384]
* npc1 (108883330): NPC intracellular cholesterol transporter 1 [K12385]
* ctns (108900681): cystinosin [K12386]
* sort1b (108876422): sortilin [K12388]
* si:dkey-159a18.1 (108889267): sortilin [K12388]
* 108889404: sortilin [K12388]
* 108898478: battenin [K12389]
* cln5 (108901245): ceroid-lipofuscinosis neuronal protein 5 [K12390]
* ap1g2 (108883942): AP-1 complex subunit gamma-like 2 [K12391]
* ap1g1 (108887716): AP-1 complex subunit gamma-1 [K12391]
* ap1b1 (108878450): AP-1 complex subunit beta-1 isoform X4 [K12392]
* ap1m2 (108875954): AP-1 complex subunit mu-2 [K12393]
* ap1m1 (108884184): AP-1 complex subunit mu-1 [K12393]
* 108887045: AP-1 complex subunit mu-2-like [K12393]
* ap1m3 (108895285): adaptor related protein complex 1 subunit mu 3 [K12393]
* 108878895: AP-1 complex subunit sigma-2 isoform X1 [K12394]
* ap1s1 (108879721): AP-1 complex subunit sigma-1A isoform X1 [K12394]
* ap1s3b (108883534): AP-1 complex subunit sigma-2 isoform X3 [K12394]
* ap1s2 (108887938): AP-1 complex subunit sigma-2 [K12394]
* ap1s3a (108888202): AP-1 complex subunit sigma-3a [K12395]
* ap3d1 (108881405): LOW QUALITY PROTEIN: AP-3 complex subunit delta-1 [K12396]
* 108883027: LOW QUALITY PROTEIN: AP-3 complex subunit beta-2 [K12397]
* ap3b1a (108895446): AP-3 complex subunit beta-1 isoform X1 [K12397]
* ap3m2 (108878688): AP-3 complex subunit mu-2 [K12398]
* ap3m1 (108891102): AP-3 complex subunit mu-1 [K12398]
* 108882115: AP-3 complex subunit sigma-1 [K12399]
* ap3s2 (108897723): AP-3 complex subunit sigma-2 [K12399]
* ap4e1 (108876684): LOW QUALITY PROTEIN: AP-4 complex subunit epsilon-1 [K12400]
* ap4b1 (108899619): AP-4 complex subunit beta-1 [K12401]
* ap4m1 (108877270): AP-4 complex subunit mu-1 isoform X1 [K12402]
* ap4s1 (108883069): AP-4 complex subunit sigma-1 isoform X3 [K12403]
* 108875636: ADP-ribosylation factor-binding protein GGA1-like [K12404]
* gga3a (108875841): LOW QUALITY PROTEIN: ADP-ribosylation factor-binding protein GGA3a [K12404]
* gga1 (108877562): ADP-ribosylation factor-binding protein GGA1 isoform X1 [K12404]
* gga3b (108880165): LOW QUALITY PROTEIN: ADP-ribosylation factor-binding protein GGA3 [K12404]
* 108887215: ADP-ribosylation factor-binding protein GGA2 [K12404]
* si:ch211-122f10.4 (108877788): cathepsin A-like [K13289; EC 3.4.16.5]
* ctsa (108890718): lysosomal protective protein isoform X1 [K13289; EC 3.4.16.5]
* 108892529: NPC intracellular cholesterol transporter 2 [K13443]
* sumf1 (108885993): formylglycine-generating enzyme isoform X1 [K13444; EC 1.8.3.7]
* tpcn2 (108880509): two pore calcium channel protein 2 [K14077]
* slc36a1 (108882475): proton-coupled amino acid transporter 1 [K14209]
* acp5a (108875734): tartrate-resistant acid phosphatase type 5a isoform X1 [K14379; EC 3.1.3.2]
* acp5b (108898762): LOW QUALITY PROTEIN: tartrate-resistant acid phosphatase type 5b [K14379; EC 3.1.3.2]
* acp2 (108900633): lysosomal acid phosphatase [K14410; EC 3.1.3.2]
* slc15a4 (108878335): solute carrier family 15 member 4 [K14638]
* slc38a9 (108877711): sodium-coupled neutral amino acid transporter 9 isoform X1 [K14995]
* 108874690: equilibrative nucleoside transporter 2 [K15014]
* slc29a3 (108877134): equilibrative nucleoside transporter 3 [K15014]
* 108880345: equilibrative nucleoside transporter 1 [K15014]
* 108882046: equilibrative nucleoside transporter 2 isoform X1 [K15014]
* 108882263: equilibrative nucleoside transporter 1 [K15014]
* 108897417: equilibrative nucleoside transporter 1-like [K15014]
* tfeb (108889410): transcription factor EB [K15590]
* akt1s1 (108880633): uncharacterized protein LOC108880633 [K16184]
* rraga (108893703): Ras-related GTP-binding protein A/B [K16185]
* lamtor5 (108876517): ragulator complex protein LAMTOR5 [K16344]
* bloc1s2 (108879078): biogenesis of lysosome-related organelles complex 1 subunit 2 [K16750]
* tpcn1 (108878208): two pore calcium channel protein 1 [K16896]
* vps26a (108876890): vacuolar protein sorting-associated protein 26A [K18466]
* 108877981: vacuolar protein sorting-associated protein 26B-like [K18466]
* 108892201: vacuolar protein sorting-associated protein 26B-like [K18466]
* vps26bl (108893849): vacuolar protein sorting-associated protein 26B-like [K18466]
* vps29 (108902182): vacuolar protein sorting-associated protein 29 [K18467]
* vps35 (108880514): vacuolar protein sorting-associated protein 35 [K18468]
* ap5b1 (108877521): AP-5 complex subunit beta-1 [K19022]
* ap5s1 (108876639): AP-5 complex subunit sigma-1 [K19024]
* ap5z1 (108877599): AP-5 complex subunit zeta-1 [K19025]
* zfyve26 (108886669): zinc finger FYVE domain-containing protein 26 [K19027]
* 108875689: cell death-inducing p53-target protein 1 homolog isoform X1 [K19363]
* 108880551: lipopolysaccharide-induced tumor necrosis factor-alpha factor homolog [K19363]
* si:dkeyp-75b4.8 (108901649): lipopolysaccharide-induced tumor necrosis factor-alpha factor [K19363]
* vps13a (108878371): vacuolar protein sorting-associated protein 13A isoform X1 [K19525]
* 108894204: LOW QUALITY PROTEIN: intermembrane lipid transfer protein VPS13C [K19525]
* snapin (108896345): SNARE-associated protein Snapin [K20002]
* osbpl1a (108879133): oxysterol-binding protein-related protein 1 isoform X1 [K20174]
* 108880349: oxysterol-binding protein-related protein 2 [K20174]
* 108883436: oxysterol-binding protein-related protein 1 isoform X1 [K20174]
* 108890493: oxysterol-binding protein-related protein 2 [K20174]
* 108900464: oxysterol-binding protein-related protein 2 isoform X1 [K20174]
* vps11 (108893620): vacuolar protein sorting-associated protein 11 homolog [K20179]
* vps16 (108881120): LOW QUALITY PROTEIN: vacuolar protein sorting-associated protein 16 homolog [K20180]
* vps18 (108896873): LOW QUALITY PROTEIN: vacuolar protein sorting-associated protein 18 homolog [K20181]
* vps33a (108878733): vacuolar protein sorting-associated protein 33A [K20182]
* vps39 (108876625): vam6/Vps39-like protein isoform X1 [K20183]
* vps41 (108895021): vacuolar protein sorting-associated protein 41 homolog [K20184]
* bloc1s1 (108902112): biogenesis of lysosome-related organelles complex 1 subunit 1 [K20185]
* bloc1s3 (108888394): biogenesis of lysosome-related organelles complex 1 subunit 3 [K20186]
* bloc1s5 (108884010): biogenesis of lysosome-related organelles complex 1 subunit 5 [K20187]
* bloc1s6 (108887890): biogenesis of lysosome-related organelles complex 1 subunit 6 [K20188]
* 108876283: dysbindin-A [K20189]
* 108885618: dysbindin [K20189]
* dtnbp1b (108898111): dystrobrevin binding protein 1b isoform X1 [K20189]
* 108900176: dysbindin [K20189]
* lamtor1 (108886615): ragulator complex protein LAMTOR1 [K20397]
* lamtor2 (108899484): ragulator complex protein LAMTOR2 [K20398]
* lamtor4 (108892406): ragulator complex protein LAMTOR4 [K20399]
* si:dkeyp-97e7.9 (108885591): DEP domain-containing mTOR-interacting protein isoform X1 [K20402]
* deptor (108889639): DEP domain-containing mTOR-interacting protein isoform X1 [K20402]
* tti1 (108882649): TELO2-interacting protein 1 homolog [K20403]
* osbp (108893086): oxysterol-binding protein 1 isoform X1 [K20456]
* 108897061: LOW QUALITY PROTEIN: oxysterol-binding protein 1-like [K20456]
* 108876928: oxysterol-binding protein-related protein 3 [K20463]
* osbpl6 (108882984): oxysterol-binding protein-related protein 6 isoform X1 [K20463]
* osbpl3b (108891516): oxysterol-binding protein-related protein 3 isoform X1 [K20463]
* osbpl7 (108892043): oxysterol-binding protein-related protein 7 [K20463]
* 108898547: oxysterol-binding protein-related protein 7 isoform X1 [K20463]
* osbpl5 (108875345): oxysterol-binding protein-related protein 5 isoform X1 [K20464]
* kxd1 (108875213): kxDL motif-containing protein 1 [K20818]
* borcs5 (108880878): BLOC-1-related complex subunit 5 [K20819]
* borcs6 (108882562): BLOC-1 related complex subunit 6 [K20820]
* borcs7 (108895321): BLOC-1-related complex subunit 7 [K20821]
* borcs8 (108879138): BLOC-1-related complex subunit 8 isoform X1 [K20822]
* 108883004: natural resistance-associated macrophage protein 2 [K21398]
* slc11a2 (108898905): natural resistance-associated macrophage protein 2 isoform X2 [K21398]
* fig4a (108895622): phosphatidylinositol 3,5-bisphosphate 5-phosphatase [K22913; EC 3.1.3.-]
* 108894802: LOW QUALITY PROTEIN: pleckstrin homology domain-containing family M member 1-like [K23282]
* ostm1 (108880925): osteopetrosis-associated transmembrane protein 1 [K23863]
* 108882134: LOW QUALITY PROTEIN: dmX-like protein 1 [K24155]
* dmxl2 (108887911): dmX-like protein 2 isoform X1 [K24155]
* rogdi (108898036): protein rogdi [K24628]
* 108897210: LOW QUALITY PROTEIN: WD repeat-containing protein 7 [K24738]
* tmem175 (108887149): endosomal\/lysosomal potassium channel TMEM175 [K24915]
* si:ch211-15d5.11 (108874950): oxidation resistance protein 1 isoform X1 [K25442]
* ncoa7b (108895627): LOW QUALITY PROTEIN: nuclear receptor coactivator 7 [K25442]
* lyset (108890064): transmembrane protein 251 isoform X1 [K26747]
* gpr155a (108882964): integral membrane protein GPR155 isoform X1 [K28455]
* gpr155b (108895171): integral membrane protein GPR155 isoform X1 [K28455]
